Organism: Amycolatopsis thailandensis. Proteins placed by automatic annotation (unreviewed entries).

Sub-pathway: phosphatidylethanolamine from CDP-diacylglycerol
Step 2 of 2: phosphatidylserine decarboxylase (EC 4.1.1.65). Genes: psd (CFP71_25495, A0A229RX34)
  a 1,2-diacyl-sn-glycero-3-phospho-L-serine + H(+) = a 1,2-diacyl-sn-glycero-3-phosphoethanolamine + CO2 [RHEA:20828]

Pathway: phosphatidylethanolamine biosynthesis (phospholipid metabolism) in Amycolatopsis thailandensis.
